Organism: Sequoiadendron giganteum
Source: MapMan bin assignment (PLAZA 5.0)

Genes assigned to this bin (2):
- SEGI_09725
- SEGI_38142

MapMan bin: RNA biosynthesis > RNA polymerase II-dependent transcription > transcription initiation > TFIIe basal transcription factor heterodimer > subunit beta
Identifier: 15.3.3.3.2
Parent bin: RNA biosynthesis > RNA polymerase II-dependent transcription > transcription initiation > TFIIe basal transcription factor heterodimer
